IMP biosynthesis via de novo pathway in Rubripirellula reticaptiva

Class: Purine metabolism. Proteins placed by automatic annotation (unreviewed entries).

Sub-pathway: 5-amino-1-(5-phospho-D-ribosyl)imidazole from N(2)-formyl-N(1)-(5-phospho-D-ribosyl)glycinamide
Step 1 of 2: phosphoribosylformylglycinamidine synthase (EC 6.3.5.3). Genes: purL (Poly59_11070, A0A5C6FC50)
  N(2)-formyl-N(1)-(5-phospho-beta-D-ribosyl)glycinamide + L-glutamine + ATP + H2O = 2-formamido-N(1)-(5-O-phospho-beta-D-ribosyl)acetamidine + L-glutamate + ADP + phosphate + H(+) [RHEA:17129]
Step 2 of 2: phosphoribosylformylglycinamidine cyclo-ligase (EC 6.3.3.1). Genes: purM (Poly59_27830, A0A5C6EPZ3)
  2-formamido-N(1)-(5-O-phospho-beta-D-ribosyl)acetamidine + ATP = 5-amino-1-(5-phospho-beta-D-ribosyl)imidazole + ADP + phosphate + H(+) [RHEA:23032]

Sub-pathway: 5-amino-1-(5-phospho-D-ribosyl)imidazole-4-carboxylate from 5-amino-1-(5-phospho-D-ribosyl)imidazole (N5-CAIR route)
Step 1 of 2: 5-(carboxyamino)imidazole ribonucleotide synthase (EC 6.3.4.18). Genes: purK (Poly59_32530, A0A5C6EVZ6)
  5-amino-1-(5-phospho-beta-D-ribosyl)imidazole + hydrogencarbonate + ATP = 5-carboxyamino-1-(5-phospho-D-ribosyl)imidazole + ADP + phosphate + 2 H(+) [RHEA:19317]
Step 2 of 2: 5-(carboxyamino)imidazole ribonucleotide mutase (EC 5.4.99.18). Genes: purE (Poly59_32540, A0A5C6ETM4)
  5-carboxyamino-1-(5-phospho-D-ribosyl)imidazole + H(+) = 5-amino-1-(5-phospho-D-ribosyl)imidazole-4-carboxylate [RHEA:13193]

Sub-pathway: 5-amino-1-(5-phospho-D-ribosyl)imidazole-4-carboxamide from 5-amino-1-(5-phospho-D-ribosyl)imidazole-4-carboxylate
Step 1 of 2: phosphoribosylaminoimidazolesuccinocarboxamide synthase (EC 6.3.2.6). Genes: purC (Poly59_46690, A0A5C6EIC0)
  5-amino-1-(5-phospho-D-ribosyl)imidazole-4-carboxylate + L-aspartate + ATP = (2S)-2-[5-amino-1-(5-phospho-beta-D-ribosyl)imidazole-4-carboxamido]succinate + ADP + phosphate + 2 H(+) [RHEA:22628]
Step 2 of 2: adenylosuccinate lyase (EC 4.3.2.2). Genes: purB (Poly59_02350, A0A5C6F7G5)
  (2S)-2-[5-amino-1-(5-phospho-beta-D-ribosyl)imidazole-4-carboxamido]succinate = 5-amino-1-(5-phospho-beta-D-ribosyl)imidazole-4-carboxamide + fumarate [RHEA:23920]
  N(6)-(1,2-dicarboxyethyl)-AMP = fumarate + AMP [RHEA:16853]

Sub-pathway: IMP from 5-formamido-1-(5-phospho-D-ribosyl)imidazole-4-carboxamide
Step 1 of 1: IMP cyclohydrolase (EC 3.5.4.10); phosphoribosylaminoimidazolecarboxamide formyltransferase (EC 2.1.2.3). Genes: purH (Poly59_06220, A0A5C6FBQ6)
  IMP + H2O = 5-formamido-1-(5-phospho-D-ribosyl)imidazole-4-carboxamide [RHEA:18445]
  (6R)-10-formyltetrahydrofolate + 5-amino-1-(5-phospho-beta-D-ribosyl)imidazole-4-carboxamide = 5-formamido-1-(5-phospho-D-ribosyl)imidazole-4-carboxamide + (6S)-5,6,7,8-tetrahydrofolate [RHEA:22192]

Sub-pathway: N(1)-(5-phospho-D-ribosyl)glycinamide from 5-phospho-alpha-D-ribose 1-diphosphate
Step 1 of 2: amidophosphoribosyltransferase (EC 2.4.2.14). Genes: purF (Poly59_10930, A0A5C6FD41)
  5-phospho-beta-D-ribosylamine + L-glutamate + diphosphate = 5-phospho-alpha-D-ribose 1-diphosphate + L-glutamine + H2O [RHEA:14905]
Step 2 of 2: phosphoribosylamine--glycine ligase (EC 6.3.4.13). Genes: purD (Poly59_01700, A0A5C6F6D9)
  5-phospho-beta-D-ribosylamine + glycine + ATP = N(1)-(5-phospho-beta-D-ribosyl)glycinamide + ADP + phosphate + H(+) [RHEA:17453]
